Organism: Solihabitans fulvus. Proteins placed by automatic annotation (unreviewed entries).

Sub-pathway: XMP from IMP
Step 1 of 1: IMP dehydrogenase (EC 1.1.1.205). Genes: guaB (F0L68_06090, A0A5B2XP84)
  IMP + NAD(+) + H2O = XMP + NADH + H(+) [RHEA:11708]

Pathway: XMP biosynthesis via de novo pathway (purine metabolism) in Solihabitans fulvus.
